EMBL GEMs Porphyromonas bennonis DSM 23058 JCM 16335: Arginine and proline metabolism
Organism: Porphyromonas bennonis DSM 23058 JCM 16335
5 reactions and 5 genes.
The model file names no subsystems; reactions are grouped by the subsystem or pathway that their identifiers have in BiGG, VMH, KEGG or MetaCyc, so a group may be only a fragment of its pathway.

1. Aminopeptidase (pro-gly)
   H2O + L-Prolinylglycine => Glycine + L-Proline  (cytosol)
   Genes: WP_018106529.1 or WP_018106924.1

2. Arginine decarboxylase, EC 4.1.1.19
   L-Arginine + H+ => Agmatine + CO2  (cytosol)

3. Carbamoyl-phosphate synthase (glutamine-hydrolysing), EC 6.3.5.5
   2 ATP + L-Glutamine + H2O + Bicarbonate => 2 ADP + Carbamoyl phosphate + L-Glutamate + 2 H+ + Phosphate  (cytosol)
   Genes: WP_018106403.1 or (WP_018106402.1 and WP_018106403.1)

4. Putrescine Transaminase, EC 2.6.1.82
   2-Oxoglutarate + Putrescine => 4-Aminobutanal + L-Glutamate  (cytosol)

5. Aminobutyraldehyde dehydrogenase, EC 1.2.1.3
   4-Aminobutanal + H2O + Nicotinamide adenine dinucleotide => 4-Aminobutanoate + 2 H+ + Nicotinamide adenine dinucleotide - reduced  (cytosol)
   Genes: WP_018107837.1